Organism: Saccharothrix saharensis. Proteins placed by automatic annotation (unreviewed entries).

Sub-pathway: 5-aminolevulinate from L-glutamyl-tRNA(Glu)
Step 1 of 2: glutamyl-tRNA reductase (EC 1.2.1.70). Genes: hemA (FHX81_4755, A0A543JHV8)
  (S)-4-amino-5-oxopentanoate + tRNA(Glu) + NADP(+) = L-glutamyl-tRNA(Glu) + NADPH + H(+) [RHEA:12344]
Step 2 of 2: glutamate-1-semialdehyde 2,1-aminomutase (EC 5.4.3.8). Genes: hemL (FHX81_4767, A0A543JHN4)
  (S)-4-amino-5-oxopentanoate = 5-aminolevulinate [RHEA:14265]

Sub-pathway: coproporphyrinogen-III from 5-aminolevulinate
Step 1 of 4: porphobilinogen synthase (EC 4.2.1.24). Genes: FHX81_4758 (A0A543JHW3)
  2 5-aminolevulinate = porphobilinogen + 2 H2O + H(+) [RHEA:24064]
Step 4 of 4: uroporphyrinogen decarboxylase (EC 4.1.1.37). Genes: hemE (FHX81_2443, A0A543JBC1)
  uroporphyrinogen III + 4 H(+) = coproporphyrinogen III + 4 CO2 [RHEA:19865]

Pathway: protoporphyrin-IX biosynthesis (porphyrin-containing compound metabolism) in Saccharothrix saharensis.
